EMBL GEMs Acidovorax konjaci DSM 7481: Purine and Pyrimidine Biosynthesis
Organism: Acidovorax konjaci DSM 7481
25 reactions and 28 genes.
The model file names no subsystems; reactions are grouped by the subsystem or pathway that their identifiers have in BiGG, VMH, KEGG or MetaCyc, so a group may be only a fragment of its pathway.

1. Phosphoribosylaminoimidazole carboxylase (mutase rxn), EC 5.4.99.18
   5-amino-1-(5-phospho-D-ribosyl)imidazole-4-carboxylate ⇌ 5-phosphoribosyl-5-carboxyaminoimidazole  (cytosol)
   Genes: WP_092953360.1

2. Aspartate carbamoyltransferase, EC 2.1.3.2
   L-Aspartate + Carbamoyl phosphate → N-Carbamoyl-L-aspartate + H+ + Phosphate  (cytosol)
   Genes: WP_092949554.1 or WP_092952605.1

3. Dihydroorotase, EC 3.5.2.3
   (S)-Dihydroorotate + H2O ⇌ N-Carbamoyl-L-aspartate + H+  (cytosol)
   Genes: WP_092952876.1 or WP_092952995.1

4. CTP synthase (glutamine), EC 6.3.4.2
   ATP + L-Glutamine + H2O + UTP → ADP + CTP + L-Glutamate + 2 H+ + Phosphate  (cytosol)
   Genes: WP_092949287.1

5. Dihydoorotic acid dehydrogenase (quinone8)
   (S)-Dihydroorotate + Ubiquinone-8 → Orotate + Ubiquinol-8  (cytosol)
   Genes: WP_092957668.1

6. Orotate phosphoribosyltransferase, EC 2.4.2.10
   Orotidine 5'-phosphate + Diphosphate ⇌ Orotate + 5-Phospho-alpha-D-ribose 1-diphosphate  (cytosol)
   Genes: WP_092951825.1

7. Glutamine phosphoribosyldiphosphate amidotransferase, EC 2.4.2.14
   L-Glutamine + H2O + 5-Phospho-alpha-D-ribose 1-diphosphate → L-Glutamate + Diphosphate + 5-Phospho-beta-D-ribosylamine  (cytosol)
   Genes: WP_092953913.1

8. Phosphoribosylglycinamide synthase, EC 6.3.4.13
   ATP + Glycine + 5-Phospho-beta-D-ribosylamine ⇌ ADP + N1-(5-Phospho-D-ribosyl)glycinamide + H+ + Phosphate  (cytosol)
   Genes: WP_092950708.1

9. Phosphoribosylglycinamide formyltransferase, EC 2.1.2.2
   10-Formyltetrahydrofolate + N1-(5-Phospho-D-ribosyl)glycinamide ⇌ N2-Formyl-N1-(5-phospho-D-ribosyl)glycinamide + H+ + 5,6,7,8-Tetrahydrofolate  (cytosol)
   Genes: WP_092950046.1 or WP_092954744.1

10. Phosphoribosylformylglycinamidine synthase, EC 6.3.5.3
   ATP + N2-Formyl-N1-(5-phospho-D-ribosyl)glycinamide + L-Glutamine + H2O → ADP + 2-(Formamido)-N1-(5-phospho-D-ribosyl)acetamidine + L-Glutamate + H+ + Phosphate  (cytosol)
   Genes: WP_092950912.1 or WP_092957086.1

11. Phosphoribosylaminoimidazole synthase, EC 6.3.3.1
   ATP + 2-(Formamido)-N1-(5-phospho-D-ribosyl)acetamidine → ADP + 5-amino-1-(5-phospho-D-ribosyl)imidazole + 2 H+ + Phosphate  (cytosol)
   Genes: WP_092956763.1

12. Phosphoribosylaminoimidazole carboxylase, EC 6.3.4.18
   5-amino-1-(5-phospho-D-ribosyl)imidazole + ATP + Bicarbonate → 5-phosphoribosyl-5-carboxyaminoimidazole + ADP + H+ + Phosphate  (cytosol)
   Genes: WP_092953066.1

13. Phosphoribosylaminoimidazolecarboxamide formyltransferase, EC 2.1.2.3
   10-Formyltetrahydrofolate + 5-Amino-1-(5-Phospho-D-ribosyl)imidazole-4-carboxamide ⇌ 5-Formamido-1-(5-phospho-D-ribosyl)imidazole-4-carboxamide + 5,6,7,8-Tetrahydrofolate  (cytosol)
   Genes: WP_092952629.1

14. IMP cyclohydrolase, EC 3.5.4.10
   H2O + IMP ⇌ 5-Formamido-1-(5-phospho-D-ribosyl)imidazole-4-carboxamide  (cytosol)
   Genes: WP_092952629.1

15. GAR transformylase-T, EC 2.1.2.-
   ATP + Formate + N1-(5-Phospho-D-ribosyl)glycinamide → ADP + N2-Formyl-N1-(5-phospho-D-ribosyl)glycinamide + H+ + Phosphate  (cytosol)
   Genes: WP_092952321.1

16. Dihydroorotic acid (menaquinone-8)
   (S)-Dihydroorotate + Menaquinone 8 → Menaquinol 8 + Orotate  (cytosol)
   Genes: WP_092957668.1

17. Dihydoorotic acid dehydrogenase  irreversible, EC 1.3.99.11
   (S)-Dihydroorotate + O2 → Hydrogen peroxide + Orotate  (cytosol)
   Genes: WP_092957668.1

18. Orotidine-5'-phosphate decarboxylase, EC 4.1.1.23
   H+ + Orotidine 5'-phosphate → CO2 + UMP  (cytosol)
   Genes: WP_092953396.1

19. Phosphoribosylaminoimidazolesuccinocarboxamide synthase, EC 6.3.2.6
   5-amino-1-(5-phospho-D-ribosyl)imidazole-4-carboxylate + L-Aspartate + ATP → (S)-2-[5-Amino-1-(5-phospho-D-ribosyl)imidazole-4-carboxamido]succinate + ADP + H+ + Phosphate  (cytosol)
   Genes: WP_092953062.1

20. Adenylosuccinate lyase, EC 4.3.2.2
   (S)-2-[5-Amino-1-(5-phospho-D-ribosyl)imidazole-4-carboxamido]succinate ⇌ 5-Amino-1-(5-Phospho-D-ribosyl)imidazole-4-carboxamide + Fumarate  (cytosol)
   Genes: WP_092953293.1

21. Adenylsuccinate lyase, EC 4.3.2.2
   N6-(1,2-Dicarboxyethyl)-AMP ⇌ AMP + Fumarate  (cytosol)
   Genes: WP_092953293.1

22. Adenylosuccinate synthase, EC 6.3.4.4
   L-Aspartate + GTP + IMP → N6-(1,2-Dicarboxyethyl)-AMP + GDP + 2 H+ + Phosphate  (cytosol)
   Genes: WP_092949474.1

23. GMP reductase, EC 1.7.1.7
   GMP + 2 H+ + NADPH → IMP + NADP+ + Ammonium  (cytosol)
   Genes: WP_092954866.1

24. IMP dehydrogenase, EC 1.1.1.205
   H2O + IMP + NAD+ → H+ + NADH + Xanthosine 5'-phosphate  (cytosol)
   Genes: WP_092950031.1 or WP_092951053.1 or WP_092954065.1 or WP_092956504.1

25. GMP synthase, EC 6.3.5.2
   ATP + L-Glutamine + H2O + Xanthosine 5'-phosphate → AMP + L-Glutamate + GMP + 2 H+ + Diphosphate  (cytosol)
   Genes: WP_092954074.1

Genes: WP_092953293.1, WP_092949474.1, WP_092952629.1, WP_092953066.1, WP_092953360.1, WP_092949554.1, WP_092952605.1, WP_092949287.1, WP_092957668.1, WP_092952876.1, WP_092952995.1, WP_092950046.1, WP_092954744.1, WP_092952321.1, WP_092953913.1, WP_092954866.1, WP_092954074.1, WP_092950031.1, WP_092951053.1, WP_092954065.1, WP_092956504.1, WP_092953396.1, WP_092951825.1, WP_092950708.1, WP_092956763.1, WP_092953062.1, WP_092950912.1, WP_092957086.1